Target: Serpinf2
Organism: Mus musculus (translated from human by orthology)
Identifier: Q61247
Protein name: Alpha-2-antiplasmin

Regulation collected from pathway and interaction resources:
E2f4 (Transcription factor E2F4) regulates transcription of Serpinf2 [HTRIdb; PMID 17531812]
Transcription factors without a cited paper, each induces transcription of Serpinf2: Jun [TFactS]
Binding partners, no direction known: Elane [BioGRID, HINT, HPRD; PMID 6980881, 2437112]